XMP biosynthesis via de novo pathway in Bacteroides stercorirosoris

Class: Purine metabolism. Proteins placed by automatic annotation (unreviewed entries).

Sub-pathway: XMP from IMP
Step 1 of 1: IMP dehydrogenase (EC 1.1.1.205). Genes: guaB (SAMN05444350_111108, A0A1M6FA74)
  IMP + NAD(+) + H2O = XMP + NADH + H(+) [RHEA:11708]
